A KEGG organism pathway
Organism: Candidatus Nitrosopumilus koreensis (Prokaryotes > Archaea > Nitrososphaerota > Nitrosopumilus)
Projected from a reference pathway through KEGG orthologs, so not all of it need apply to this organism.

Interactions and regulation (reference wiring, genes placed by orthology)
* Key: -> activation, -| inhibition, => induced expression, =| repressed expression, --- binding, -+- dissociation, ..> indirect effect, -/- lost interaction, ... state change.
* Alkanesulfonate is linked to the complex of NKOR_07250 [ssuB] + NKOR_07245 [ssuC] + NKOR_07255 [ssuA] (relation type not given)
* Lipoprotein is linked to the complex of NKOR_09100 [lolD] + NKOR_09105 [lolC_E_F] (relation type not given)
* Zinc cation is linked to the complex of NKOR_08945 [znuC] + NKOR_08940 [znuB] + NKOR_08950 [znuA] (relation type not given)

Genes
* NKOR_07255: aliphatic sulfonate ABC transporter substrate-binding protein [K15553]
* NKOR_07245: binding-protein-dependent transporter inner membrane component [K15554]
* NKOR_07250: ABC transporter [K15555; EC 7.6.2.14]
* NKOR_08950: periplasmic solute binding protein [K09815]
* NKOR_08940: ATP-binding domain-containing protein [K09816]
* NKOR_08945: ABC transporter [K09817; EC 7.2.2.20]
* NKOR_09105: hypothetical protein [K09808]
* NKOR_09100: ABC transporter [K09810; EC 7.6.2.-]

This pathway is ABC transporters - Candidatus Nitrosopumilus koreensis.
KEGG pathway nkr02010
Class: Environmental Information Processing > Membrane transport

The ATP-binding cassette (ABC) transporters form one of the largest known protein families, and are widespread in bacteria, archaea, and eukaryotes. They couple ATP hydrolysis to active transport of a wide variety of substrates such as ions, sugars, lipids, sterols, peptides, proteins, and drugs. The structure of a prokaryotic ABC transporter usually consists of three components; typically two integral membrane proteins each having six transmembrane segments, two peripheral proteins that bind and hydrolyze ATP, and a periplasmic (or lipoprotein) substrate-binding protein. Many of the genes for the three components form operons as in fact observed in many bacterial and archaeal genomes. On the other hand, in a typical eukaryotic ABC transporter, the membrane spanning protein and the ATP-binding protein are fused, forming a multi-domain protein with the membrane-spanning domain (MSD) and the nucleotide-binding domain (NBD).
